EMBL GEMs Rhizobium tropici CIAT 899: Valine, leucine and isoleucine degradation
Organism: Rhizobium tropici CIAT 899
4 reactions and 2 genes.
The model file names no subsystems; reactions are grouped by the subsystem or pathway that their identifiers have in BiGG, VMH, KEGG or MetaCyc, so a group may be only a fragment of its pathway.

- H2O + Trans-2-Methylbut-2-enoyl-CoA ⇌ (S)-3-Hydroxy-2-methylbutyryl-CoA in the cytosol. 2 Methylprop 2 enoyl CoA  2 Methylbut 2 enoyl CoA (EC 4.2.1.17), encoded by WP_015339782.1.
- Nicotinamide adenine dinucleotide + (S)-3-Hydroxy-2-methylbutyryl-CoA ⇌ H+ + Nicotinamide adenine dinucleotide - reduced + 2-Methyl-3-acetoacetyl-CoA in the cytosol. 3 hydroxyacyl CoA dehydrogenase  2 Methylacetoacetyl CoA (EC 1.1.1.35), no gene assigned.
- Coenzyme A + 2-Methyl-3-acetoacetyl-CoA → Acetyl-CoA + Propanoyl-CoA in the cytosol. 2-Methylacetyl-CoA thiolase (EC 2.3.1.9), encoded by WP_015341643.1.
- (S)-3-Methyl-2-oxopentanoate + Coenzyme A + Nicotinamide adenine dinucleotide → CO2 + Nicotinamide adenine dinucleotide - reduced + 2-Methylbutanoyl-CoA in the cytosol. 2-oxoisovalerate dehydrogenase (acylating; 3-methyl-2-oxopentanoate) (EC 1.2.1.25), no gene assigned.